One subsystem of KBase model GCF_000009705.1, a genome-scale metabolic model of Nostoc sp. PCC 7120 = FACHB-418: 20 reactions and 29 genes.
The model file names no subsystems; reactions are grouped by the subsystem or pathway that their identifiers have in BiGG, VMH, KEGG or MetaCyc, so a group may be only a fragment of its pathway.

1. L-arogenate:NADP+ oxidoreductase, EC 1.3.1.78, 1.3.1.79
   NADP + Pretyrosine => NADPH + CO2 + L-Tyrosine  (cytosol)
   Genes: PCC7120DELTA_RS07565
   KEGG R00733

2. ATP:shikimate 3-phosphotransferase, EC 2.7.1.71
   ATP + Shikimate <=> ADP + H+ + 3-phosphoshikimate  (cytosol)
   Genes: PCC7120DELTA_RS08070
   KEGG R02412

3. Phosphoenolpyruvate:3-phosphoshikimate 5-O-(1-carboxyvinyl)-transferase, EC 2.5.1.19
   Phosphoenolpyruvate + 3-phosphoshikimate <=> Phosphate + 5-O--1-Carboxyvinyl-3-phosphoshikimate  (cytosol)
   Genes: PCC7120DELTA_RS26685
   KEGG R03460

4. 5-O-(1-Carboxyvinyl)-3-phosphoshikimate phosphate-lyase (chorismate-forming), EC 4.2.3.5
   5-O--1-Carboxyvinyl-3-phosphoshikimate => Phosphate + Chorismate  (cytosol)
   Genes: PCC7120DELTA_RS05855
   KEGG R01714

5. Chorismate pyruvate-lyase (amino-accepting), EC 4.1.3.27
   L-Glutamine + Chorismate => Pyruvate + L-Glutamate + H+ + Anthranilate  (cytosol)
   Genes: PCC7120DELTA_RS04000 and PCC7120DELTA_RS03315 and PCC7120DELTA_RS03580 and PCC7120DELTA_RS17935
   KEGG R00986

6. N-(5-Phospho-D-ribosyl)anthranilate:pyrophosphate phosphoribosyl-transferase, EC 2.4.2.18
   Anthranilate + PRPP => PPi + H+ + N-5-phosphoribosyl-anthranilate  (cytosol)
   Genes: PCC7120DELTA_RS07625 and PCC7120DELTA_RS03975
   KEGG R01073

7. N-(5-Phospho-beta-D-ribosyl)anthranilate ketol-isomerase, EC 5.3.1.24
   N-5-phosphoribosyl-anthranilate <=> 1-(2-carboxyphenylamino)-1-deoxyribulose 5-phosphate  (cytosol)
   Genes: PCC7120DELTA_RS27985
   KEGG R03509

8. 1-(2-Carboxyphenylamino)-1-deoxy-D-ribulose-5-phosphate carboxy-lyase(cyclizing), EC 4.1.1.48
   H+ + 1-(2-carboxyphenylamino)-1-deoxyribulose 5-phosphate => H2O + CO2 + Indoleglycerol phosphate  (cytosol)
   Genes: PCC7120DELTA_RS03995 and PCC7120DELTA_RS25340 and PCC7120DELTA_RS17945
   KEGG R03508

9. (1S,2R)-1-C-(indol-3-yl)glycerol 3-phosphate D-glyceraldehyde-3-phosphate-lyase, EC 4.1.2.8, 4.2.1.20
   Indoleglycerol phosphate <=> Glyceraldehyde3-phosphate + indol  (cytosol)
   Genes: PCC7120DELTA_RS03985 and PCC7120DELTA_RS03980 and PCC7120DELTA_RS20685 and PCC7120DELTA_RS25655
   KEGG R02340

10. L-serine hydro-lyase (adding indole; L-tryptophan-forming), EC 4.2.1.122, 4.2.1.20
   L-Serine + indol => H2O + L-Tryptophan  (cytosol)
   Genes: PCC7120DELTA_RS20685 and PCC7120DELTA_RS03980 and PCC7120DELTA_RS03985 and PCC7120DELTA_RS25655
   KEGG R00674

11. Chorismate pyruvatemutase, EC 5.4.99.5
   Chorismate => Prephenate  (cytosol)
   Genes: PCC7120DELTA_RS21775
   KEGG R01715

12. Prephenate:NAD+ oxidoreductase(decarboxylating), EC 1.3.1.12
   NAD + Prephenate => NADH + CO2 + p-hydroxyphenylpyruvate  (cytosol)
   Genes: PCC7120DELTA_RS04020
   KEGG R01728

13. Prephenate:NADP+ oxidoreductase(decarboxylating), EC 1.3.1.13
   NADP + Prephenate => NADPH + CO2 + p-hydroxyphenylpyruvate  (cytosol)
   Genes: PCC7120DELTA_RS04020
   KEGG R01730

14. prephenate hydro-lyase (decarboxylating; phenylpyruvate-forming), EC 4.2.1.51, 4.2.1.91
   H+ + Prephenate => H2O + CO2 + Phenylpyruvate  (cytosol)
   Genes: PCC7120DELTA_RS23350
   KEGG R01373

15. chorismate pyruvate-lyase (amino-accepting; anthranilate-forming), EC 4.1.3.27
   NH3 + Chorismate => H2O + Pyruvate + H+ + Anthranilate  (cytosol)
   Genes: PCC7120DELTA_RS04000 and PCC7120DELTA_RS03315 and PCC7120DELTA_RS03580 and PCC7120DELTA_RS17935
   KEGG R00985

16. Shikimate:NADP+ 3-oxidoreductase, EC 1.1.1.25, 1.1.1.282
   NADP + Shikimate <=> NADPH + H+ + 3-Dehydroshikimate  (cytosol)
   Genes: PCC7120DELTA_RS12095
   KEGG R02413

17. Phosphoenolpyruvate:D-erythrose-4-phosphate C-(1-carboxyvinyl)transferase (phosphate hydrolysing, 2-carboxy-2-oxoethyl-forming), EC 2.5.1.54, 4.1.2.15
   H2O + Phosphoenolpyruvate + D-Erythrose4-phosphate => Phosphate + DAHP  (cytosol)
   Genes: PCC7120DELTA_RS05615 and PCC7120DELTA_RS17010 and PCC7120DELTA_RS03970 and PCC7120DELTA_RS04795
   KEGG R01826

18. 2-Dehydro-3-deoxy-D-arabino-heptonate 7-phosphate phosphate-lyase (cyclyzing), EC 4.2.3.4
   DAHP => Phosphate + 5-Dehydroquinate  (cytosol)
   Genes: PCC7120DELTA_RS04015 and PCC7120DELTA_RS11400
   KEGG R03083

19. 3-Dehydroquinate hydro-lyase, EC 4.2.1.10
   5-Dehydroquinate => H2O + 3-Dehydroshikimate  (cytosol)
   Genes: PCC7120DELTA_RS15680
   KEGG R03084

20. L-arogenate:NAD+ oxidoreductase, EC 1.3.1.43, 1.3.1.79
   NAD + Pretyrosine => NADH + CO2 + L-Tyrosine  (cytosol)
   Genes: PCC7120DELTA_RS07565
   KEGG R00732

Subsystem: Phenylalanine, tyrosine and tryptophan biosynthesis